MapMan bin: Solute transport > carrier-mediated transport > APC superfamily > AAAP family
Species: Miscanthus sinensis
Database: MapMan bin assignment (PLAZA 5.0)
Identifier: 24.2.3.4
Parent bin: Solute transport > carrier-mediated transport > APC superfamily
Child terms with annotated genes: Solute transport > carrier-mediated transport > APC superfamily > AAAP family > amino acid transporter (AAP) (32); Solute transport > carrier-mediated transport > APC superfamily > AAAP family > amino acid transporter (LHT) (24); Solute transport > carrier-mediated transport > APC superfamily > AAAP family > proline transporter (ProT) (4); Solute transport > carrier-mediated transport > APC superfamily > AAAP family > amino acid transporter (ANT) (8); Solute transport > carrier-mediated transport > APC superfamily > AAAP family > auxin transporter (AUX/LAX) (10); Solute transport > carrier-mediated transport > APC superfamily > AAAP family > gamma-aminobutyric acid transporter (GAT) (7); Solute transport > carrier-mediated transport > APC superfamily > AAAP family > solute transporter (AAAP) (32)

Solute transport > carrier-mediated transport > APC superfamily > AAAP family > amino acid transporter (AAP) (32):
- Misin04G044100
- Misin05G350600
- Misin05G350700
- Misin05G353700
- Misin06G344900
- Misin06G345000
- Misin06G348600
- Misin07G146700
- Misin10G056700
- Misin11G238900
- Misin12G114200
- Misin12G258800
- Misin13G067100
- Misin14G056700
- Misin14G057200
- Misin14G057400
- Misin14G057500
- Misin14G058900
- Misin14G063600
- Misin15G056000
- Misin15G056100
- Misin15G056300
- Misin15G058100
- Misin15G061600
- Misin15G096900
- Misin16G144900
- Misin17G148000
- Misin17G148100
- Misin18G164400
- Misin18G164500
- Misin19G158500
- MisinT128600

Solute transport > carrier-mediated transport > APC superfamily > AAAP family > amino acid transporter (LHT) (24):
- Misin07G151000
- Misin07G186000
- Misin07G186100
- Misin07G186200
- Misin07G186300
- Misin07G186400
- Misin08G025500
- Misin11G098200
- Misin11G199700
- Misin12G108300
- Misin13G011400
- Misin13G011500
- Misin13G011600
- Misin13G011800
- Misin13G011900
- Misin13G012100
- Misin13G072300
- Misin13G178600
- Misin14G089400
- Misin15G102300
- Misin15G110200
- Misin16G095400
- Misin16G095500
- Misin17G104200

Solute transport > carrier-mediated transport > APC superfamily > AAAP family > proline transporter (ProT) (4):
- Misin03G036500
- Misin04G003500
- Misin05G378300
- Misin06G383800

Solute transport > carrier-mediated transport > APC superfamily > AAAP family > amino acid transporter (ANT) (8):
Misin11G198000, Misin02G008500, Misin07G437800, Misin12G172100, Misin11G197900, Misin03G073600, Misin04G085500, Misin08G235900

Solute transport > carrier-mediated transport > APC superfamily > AAAP family > auxin transporter (AUX/LAX) (10):
Misin06G330900 Misin05G332900 Misin17G159900 Misin16G152200 Misin10G003500 Misin09G046200 Misin01G417100 Misin02G238400 Misin01G240300 Misin02G416500

Solute transport > carrier-mediated transport > APC superfamily > AAAP family > gamma-aminobutyric acid transporter (GAT) (7):
- Misin05G332100
- Misin05G199700
- Misin17G259300
- Misin01G226300
- Misin06G329800
- Misin06G196700
- Misin16G258200

Solute transport > carrier-mediated transport > APC superfamily > AAAP family > solute transporter (AAAP) (32):
Misin05G188000 Misin05G188100 Misin05G314700 Misin06G188800 Misin06G308000 Misin06G308100 Misin07G001300 Misin07G071600 Misin07G520300 Misin07G520600 Misin08G072600 Misin08G268800 Misin08G323900 Misin08G324100 Misin09G113500 Misin11G021800 Misin11G096300 Misin12G106100 Misin14G113300 Misin15G147700 Misin18G101900 Misin18G124200 Misin18G150900 Misin18G199300 Misin18G205700
Misin19G100200 Misin19G122600 Misin19G141800 Misin19G203200 Misin19G211600 MisinT100200 MisinT166800
